Organism: Physcomitrium patens
Source: MapMan bin assignment (MapMan store resource 542)

Genes assigned to this bin (1):
- pp3c10_9960v3.1

MapMan bin: Protein homeostasis > protein quality control > ER Quality Control (ERQC) machinery > calnexin/calreticulin chaperone system > alpha-1,2 mannosidase (MNS)
Identifier: 19.1.1.1.3
Parent bin: Protein homeostasis > protein quality control > ER Quality Control (ERQC) machinery > calnexin/calreticulin chaperone system
